D-tagatose 6-phosphate degradation in Billgrantia endophytica

Class: Carbohydrate metabolism. Proteins placed by automatic annotation (unreviewed entries).

Other members. Genes: C1H69_09930 (A0A2N7U520)
